A KEGG organism pathway
Organism: Caldimonas brevitalea (Prokaryotes > Bacteria > Betaproteobacteria > Caldimonas)
Derived from the reference map by orthology, which does not show that the pathway is active here.

## Genes
AAW51_3240: endonuclease III [K10773; EC 3.2.2.-, 4.2.99.18]
AAW51_4934: uracil-DNA glycosylase [K03648; EC 3.2.2.27]
mutY (AAW51_1028): adenine glycosylase [K03575; EC 3.2.2.31]
AAW51_4664: 3-methyladenine DNA glycosylase [K03652; EC 3.2.2.21]
mutM (AAW51_1030): formamidopyrimidine-DNA glycosylase [K10563; EC 3.2.2.23, 4.2.99.18]
alkA (AAW51_1978): DNA-3-methyladenine glycosylase [K01247; EC 3.2.2.21]
adaalkA (AAW51_1606): DNA-3-methyladenine glycosylase II [K13529; EC 3.2.2.21]
tag (AAW51_4574): 3-methyladenine DNA glycosylase [K01246; EC 3.2.2.20]
dpo (AAW51_0038): 2-hydroxyacid dehydrogenase [K21929; EC 3.2.2.27]
dpo (AAW51_0921): DNA polymerase [K21929; EC 3.2.2.27]
AAW51_2822: hypothetical protein [K21929; EC 3.2.2.27]
AAW51_0146: DNA-(apurinic or apyrimidinic site) lyase [K01142; EC 3.1.11.2]
AAW51_2453: exodeoxyribonuclease III [K01142; EC 3.1.11.2]
AAW51_3319: exodeoxyribonuclease III [K01142; EC 3.1.11.2]
AAW51_3851: DNA polymerase I [K02335; EC 2.7.7.7]
recJ (AAW51_3831): single-stranded DNA exonuclease [K07462; EC 3.1.-.-]
AAW51_2582: NAD-dependent DNA ligase LigA [K01972; EC 6.5.1.2]

This pathway is Base excision repair - Caldimonas brevitalea.
KEGG pathway pbh03410
Class: Genetic Information Processing > Replication and repair
